LPS core biosynthesis in Hyphomicrobium facile

Class: Bacterial outer membrane biogenesis. Proteins placed by automatic annotation (unreviewed entries).

Member: lipid IVA 3-deoxy-D-manno-octulosonic acid transferase (EC 2.4.99.12). Genes: SAMN04488557_2598 (A0A1I7NLK6)
  lipid IVA (E. coli) + CMP-3-deoxy-beta-D-manno-octulosonate = alpha-Kdo-(2->6)-lipid IVA (E. coli) + CMP + H(+) [RHEA:28066]
